Organism: Zunongwangia atlantica 22II14-10F7. Proteins placed by automatic annotation (unreviewed entries).

Member: UDP-glucose--hexose-1-phosphate uridylyltransferase (EC 2.7.7.12). Genes: IIF7_03151 (A0A1Y1T8E0)
  alpha-D-galactose 1-phosphate + UDP-alpha-D-glucose = alpha-D-glucose 1-phosphate + UDP-alpha-D-galactose [RHEA:13989]
Member: UDP-glucose 4-epimerase (EC 5.1.3.2). Genes: IIF7_05867 (A0A1Y1T664)
  UDP-alpha-D-glucose = UDP-alpha-D-galactose [RHEA:22168]

Pathway: galactose metabolism (carbohydrate metabolism) in Zunongwangia atlantica 22II14-10F7.
